Organism: Elaeis guineensis
Source: MapMan bin assignment (PLAZA 5.0)

Genes assigned to this bin (2):
- p5.00_sc00025_p0124
- p5.00_sc00025_p0125

MapMan bin: RNA processing > pre-mRNA splicing > spliceosome-associated non-snRNP MOS4-associated complex (MAC) > core components > component CDC5/MAC1
Identifier: 16.2.5.1.2
Parent bin: RNA processing > pre-mRNA splicing > spliceosome-associated non-snRNP MOS4-associated complex (MAC) > core components
